L-homocysteine biosynthesis in Cristinia sonorae

Class: Amino-acid biosynthesis. Proteins placed by automatic annotation (unreviewed entries).

Sub-pathway: L-homocysteine from S-adenosyl-L-homocysteine
Step 1 of 1: adenosylhomocysteinase (EC 3.13.2.1). Genes: BXZ70DRAFT_990922 (A0A8K0UM00)
  S-adenosyl-L-homocysteine + H2O = L-homocysteine + adenosine [RHEA:21708]
